Mycolic acid biosynthesis - Paenarthrobacter nicotinovorans
KEGG pathway pnv00074
Organism: Paenarthrobacter nicotinovorans (Prokaryotes > Bacteria > Actinomycetota > Paenarthrobacter)
Projected from a reference pathway through KEGG orthologs, so not all of it need apply to this organism.
Only part of this genome's gene assignments is listed here.
Class: Metabolism > Lipid metabolism

Mycolic acids are alpha-alkyl, beta-hydroxy long-chain fatty acids, which are essential components of the cell walls of mycobacteria and related bacteria such as Nocardia and Rhodococcus. The structures of mycolic acids are composed of a meromycolic chain and an alpha-branch. Functional groups and carbon chain lengths vary depending on the genus, species and strain levels of bacteria. Corynebacteria also synthesize mycolic acids, called corynomycolic acids, which are shorter and less modified than mycobacterial mycolic acids. In mycobacteria, the biosynthetic pathway starts with de novo synthesis and elongation of fatty acids by FAS I and FAS II, respectively. FAS II products undergo further elongation, desaturation and modification to produce meromycolic acids, while carboxylation of very-long-chain acyl-CoA further elongated by FAS I yields carboxyacyl-CoA (alpha-branch). Mycolic beta-ketoester formed by condensation of the activated meromycolic chain and the carboxylated acyl chain, upon reduction, leads to the mature mycolate, TMM (trehalose monomycolate). Mycolyltransferase (Ag85) then catalyzes the transfer of a mycolate from TMM to the cell wall arabinogalactan and to other TMMs to form mAGP and TDM (trehalose dimycolate), respectively.

## Reactions
  Acetyl-CoA => Malonyl-CoA. ATP + Acetyl-CoA + HCO3- <=> ADP + Orthophosphate + Malonyl-CoA (R00742, EC 6.4.1.2). Catalysed by acetyl-CoA/propionyl-CoA/long-chain acyl-CoA carboxylase, biotin carboxylase, biotin carboxyl carrier protein: JMY29_00290, JMY29_06615.
  Very-long-chain acyl-CoA => Very-long-chain alpha-carboxyacyl-CoA. ATP + Very-long-chain acyl-CoA + HCO3- <=> ADP + Orthophosphate + Very-long-chain alpha-carboxyacyl-CoA (R13256, EC 6.4.1.-). Catalysed by acetyl-CoA/propionyl-CoA/long-chain acyl-CoA carboxylase, biotin carboxylase, biotin carboxyl carrier protein: JMY29_00290, JMY29_06615.
